Porphyrin metabolism - Paraneptunicella aestuarii
KEGG pathway paew00860
Organism: Paraneptunicella aestuarii (Prokaryotes > Bacteria > other Gammaproteobacteria > Paraneptunicella)
The steps and any description are KEGG's general ones. This genome's genes are matched to them by orthology.
Class: Metabolism > Metabolism of cofactors and vitamins

Porphyrins are a group of chemical compounds with the backbone ring structure consisting of four linked pyrrole units. Metal complexes of porphyrins, as well as those of corrinoids with the one-carbon shorter ring structure, play important biological roles. They include iron-containing heme, magnesium-containing chlorophyll, nickel-containing coenzyme F430 and cobalt-containing cobamide (such as vitamin B12 coenzyme) as shown in this map.

Heme biosynthesis, plants and bacteria, glutamate => heme (module M00121, complete in this genome)
1) L-Glutamate => L-Glutamyl-tRNA(Glu). tRNA(Glu) + L-Glutamate + ATP <=> L-Glutamyl-tRNA(Glu) + Diphosphate + AMP (R05578, EC 6.1.1.17). Catalysed by glutamyl-tRNA synthetase: gltX (KIH87_11705).
2) L-Glutamyl-tRNA(Glu) => (S)-4-Amino-5-oxopentanoate. L-Glutamyl-tRNA(Glu) + NADPH + H+ <=> (S)-4-Amino-5-oxopentanoate + tRNA(Glu) + NADP+ (R04109, EC 1.2.1.70). Catalysed by glutamyl-tRNA reductase: KIH87_07545.
3) (S)-4-Amino-5-oxopentanoate => 5-Aminolevulinate. 5-Aminolevulinate <=> (S)-4-Amino-5-oxopentanoate (R02272, EC 5.4.3.8). Catalysed by glutamate-1-semialdehyde 2,1-aminomutase: hemL (KIH87_16520).
4) 5-Aminolevulinate => Porphobilinogen. 2 5-Aminolevulinate <=> Porphobilinogen + 2 H2O (R00036, EC 4.2.1.24). Catalysed by porphobilinogen synthase: hemB (KIH87_19050).
5) Porphobilinogen => Hydroxymethylbilane. 4 Porphobilinogen + H2O <=> Hydroxymethylbilane + 4 Ammonia (R00084, EC 2.5.1.61). Catalysed by hydroxymethylbilane synthase: hemC (KIH87_17085).
6) Hydroxymethylbilane => Uroporphyrinogen III. Hydroxymethylbilane <=> Uroporphyrinogen III + H2O (R03165, EC 4.2.1.75). Catalysed by uroporphyrinogen-III synthase: KIH87_17080.
7) Uroporphyrinogen III => Coproporphyrinogen III. Uroporphyrinogen III <=> Coproporphyrinogen III + 4 CO2 (R03197, EC 4.1.1.37). Catalysed by uroporphyrinogen decarboxylase: hemE (KIH87_00880).
8) Coproporphyrinogen III => Protoporphyrinogen IX. Coproporphyrinogen III + Oxygen <=> Protoporphyrinogen IX + 2 CO2 + 2 H2O (R03220, EC 1.3.3.3). Catalysed by coproporphyrinogen III oxidase: hemF (KIH87_00120). Alternatively: Coproporphyrinogen III + 2 S-Adenosyl-L-methionine <=> Protoporphyrinogen IX + 2 CO2 + 2 L-Methionine + 2 5'-Deoxyadenosine (R06895, EC 1.3.98.3). Catalysed by oxygen-independent coproporphyrinogen III oxidase: hemN (KIH87_18445).
9) Protoporphyrinogen IX => Protoporphyrin. Protoporphyrinogen IX + 3 Acceptor <=> Protoporphyrin + 3 Reduced acceptor (R12605, EC 1.3.99.-). Catalysed by protoporphyrinogen IX oxidase: KIH87_16480.
10) Protoporphyrin => Heme. Protoporphyrin + Fe2+ <=> Heme + 2 H+ (R00310, EC 4.98.1.1). Catalysed by protoporphyrin/coproporphyrin ferrochelatase: KIH87_17280.

Siroheme biosynthesis, glutamyl-tRNA => siroheme (module M00846, complete in this genome)
1) L-Glutamyl-tRNA(Glu) => (S)-4-Amino-5-oxopentanoate. Reaction R04109 (KIH87_07545), as in step 2 of module M00121.
2) (S)-4-Amino-5-oxopentanoate => 5-Aminolevulinate. Reaction R02272 (hemL), as in step 3 of module M00121.
3) 5-Aminolevulinate => Porphobilinogen. Reaction R00036 (hemB), as in step 4 of module M00121.
4) Porphobilinogen => Hydroxymethylbilane. Reaction R00084 (hemC), as in step 5 of module M00121.
5) Hydroxymethylbilane => Uroporphyrinogen III. Reaction R03165 (KIH87_17080), as in step 6 of module M00121.
6) Uroporphyrinogen III => Precorrin 2. 2 S-Adenosyl-L-methionine + Uroporphyrinogen III <=> 2 S-Adenosyl-L-homocysteine + Precorrin 2 (R03194, EC 2.1.1.107). Catalysed by uroporphyrin-III C-methyltransferase / precorrin-2 dehydrogenase / sirohydrochlorin ferrochelatase: cysG (KIH87_02595); uroporphyrin-III C-methyltransferase: KIH87_17075.
7) Precorrin 2 => Sirohydrochlorin. Precorrin 2 + NAD+ <=> Sirohydrochlorin + NADH + H+ (R03947, EC 1.3.1.76). Catalysed by uroporphyrin-III C-methyltransferase / precorrin-2 dehydrogenase / sirohydrochlorin ferrochelatase: cysG.
8) Sirohydrochlorin => Siroheme. Siroheme + 2 H+ <=> Fe2+ + Sirohydrochlorin (R02864, EC 4.99.1.4). Catalysed by uroporphyrin-III C-methyltransferase / precorrin-2 dehydrogenase / sirohydrochlorin ferrochelatase: cysG.

Further reactions
Cob(II)yrinate a,c diamide => Adenosyl cobyrinate a,c diamide. 2 ATP + 2 Cob(II)yrinate a,c diamide + [Reduced NADPH---hemoprotein reductase] <=> 2 Triphosphate + 2 Adenosyl cobyrinate a,c diamide + [Oxidized NADPH---hemoprotein reductase] (R12184, EC 2.5.1.17). Catalysed by cob(I)alamin adenosyltransferase: cobO (KIH87_13705).
Adenosyl cobyrinate hexaamide => Adenosyl cobinamide. ATP + Adenosyl cobyrinate hexaamide + (R)-1-Aminopropan-2-ol <=> ADP + Orthophosphate + Adenosyl cobinamide (R07302, EC 6.3.1.10). Catalysed by adenosylcobinamide-phosphate synthase: KIH87_03155.
Adenosyl cobyrinate hexaamide => Adenosyl cobinamide phosphate. Adenosyl cobyrinate hexaamide + D-1-Aminopropan-2-ol O-phosphate + ATP <=> Adenosyl cobinamide phosphate + ADP + Orthophosphate (R06529, EC 6.3.1.10). Catalysed by adenosylcobinamide-phosphate synthase: KIH87_03155.
Coproporphyrin III => Fe-coproporphyrin III. Fe-coproporphyrin III + 2 H+ <=> Coproporphyrin III + Fe2+ (R11329, EC 4.99.1.9). Catalysed by protoporphyrin/coproporphyrin ferrochelatase: KIH87_17280.
Cob(I)yrinate a,c diamide => Adenosyl cobyrinate a,c diamide. Cob(I)yrinate a,c diamide + ATP <=> Adenosyl cobyrinate a,c diamide + Triphosphate (R05220, EC 2.5.1.17). Catalysed by cob(I)alamin adenosyltransferase: cobO.
Uroporphyrinogen I => Coproporphyrinogen I. Uroporphyrinogen I <=> Coproporphyrinogen I + 4 CO2 (R04972, EC 4.1.1.37). Catalysed by uroporphyrinogen decarboxylase: hemE.
Fe2+ => Fe3+. Oxygen + 4 Fe2+ + 4 H+ <=> 4 Fe3+ + 2 H2O (R00078, EC 1.16.3.1). Catalysed by bacterioferritin: bfr (KIH87_10095), bfr (KIH87_10100).
Heme => Heme O. Heme + H2O + trans,trans-Farnesyl diphosphate <=> Heme O + Diphosphate (R07411, EC 2.5.1.141). Catalysed by heme o synthase: KIH87_00400.
Heme O => Heme A. Heme O + H2O + 2 Acceptor <=> Heme A + 2 Reduced acceptor (R07412, EC 1.17.99.9). Catalysed by heme a synthase: KIH87_00395.
Cob(I)alamin => Cobamide coenzyme. ATP + Cob(I)alamin <=> Triphosphate + Cobamide coenzyme (R01492, EC 2.5.1.17). Catalysed by cob(I)alamin adenosyltransferase: cobO.
Cobinamide => Adenosyl cobinamide. ATP + Cobinamide <=> Triphosphate + Adenosyl cobinamide (R07268, EC 2.5.1.17). Catalysed by cob(I)alamin adenosyltransferase: cobO.

Modules complete in this genome
Heme biosynthesis, plants and bacteria, glutamate => heme (M00121)
Siroheme biosynthesis, glutamyl-tRNA => siroheme (M00846)
